Hexose metabolism in Enterobacter cloacae subsp. cloacae ATCC 13047

Class: Carbohydrate metabolism. Proteins placed by automatic annotation (unreviewed entries).

Member: aldose 1-epimerase (EC 5.1.3.3). Genes: ECL_02981 (A0A0H3CMI2)
  alpha-D-glucose = beta-D-glucose [RHEA:10264]
